ADP-L-glycero-beta-D-manno-heptose biosynthesis in Desulfonema ishimotonii

Class: Nucleotide-sugar biosynthesis. Proteins placed by automatic annotation (unreviewed entries).

Sub-pathway: ADP-L-glycero-beta-D-manno-heptose from D-glycero-beta-D-manno-heptose 7-phosphate
Step 1 of 4: D-glycero-beta-D-manno-heptose-7-phosphate kinase (EC 2.7.1.167); D-glycero-beta-D-manno-heptose 1-phosphate adenylyltransferase (EC 2.7.7.70). Genes: hldE (DENIS_3807, A0A401G0W4)
  D-glycero-beta-D-manno-heptose 7-phosphate + ATP = D-glycero-beta-D-manno-heptose 1,7-bisphosphate + ADP + H(+) [RHEA:27473]
  D-glycero-beta-D-manno-heptose 1-phosphate + ATP + H(+) = ADP-D-glycero-beta-D-manno-heptose + diphosphate [RHEA:27465]
